A KEGG organism pathway
Organism: Acidianus hospitalis (Prokaryotes > Archaea > Thermoproteota > Acidianus)
Derived from the reference map by orthology, which does not show that the pathway is active here.

Interactions and regulation (reference wiring, genes placed by orthology):
Ahos_1260 [MMAB]/Ahos_1154 [MMAB] activates Cob(II)alamin by binding.
Cobamide coenzyme binds Ahos_0510 [MMAA].

Genes:
Ahos_1260: ATP-cobalamin adenosyltransferase [K00798; EC 2.5.1.17]
Ahos_1154: ATP/cobalamin adenosyltransferase [K00798; EC 2.5.1.17]
Ahos_0510: LAO/AO transport system ATPase [K07588; EC 3.6.5.-]

This pathway is Cobalamin transport and metabolism - Acidianus hospitalis.
KEGG pathway aho04980
Class: Organismal Systems > Digestive system
